Selenocysteinyl-tRNA(Sec) biosynthesis in Secundilactobacillus mixtipabuli

Class: Aminoacyl-tRNA biosynthesis. Proteins placed by automatic annotation (unreviewed entries).

Sub-pathway: L-seryl-tRNA(Sec) from L-serine and tRNA(Sec)
Step 1 of 1: serine--tRNA ligase (EC 6.1.1.11). Genes: serS (IWT30_01249, A0A1Z5ICU1)
  tRNA(Sec) + L-serine + ATP = L-seryl-tRNA(Sec) + AMP + diphosphate + H(+) [RHEA:42580]
  tRNA(Ser) + L-serine + ATP = L-seryl-tRNA(Ser) + AMP + diphosphate + H(+) [RHEA:12292]
